Plant polysaccharide degradation in Salmonella enterica subsp enterica serovar Typhimurium str TN061786
Subsystem of AGORA2 Salmonella enterica subsp enterica serovar Typhimurium str TN061786, a genome-scale metabolic model of Salmonella enterica subsp enterica serovar Typhimurium str TN061786, version 2.01. It holds 6 reactions and 4 genes.

1. UDP-apiose:apigenin 7-O-beta-D-glucoside 2-O-beta-D-apiofuranosyltransferase
   Apigenin 7-O-beta-D-glucoside + UDP-apiose ⇌ Apigenin 7-O-[beta-D-apiosyl-(1->2)-beta-D-glucoside] + H+ + UDP  (cytosol)
   Genes: AX02_RS05930

2. arabinotriose arabinosidase, periplasmatic
   Arabinotriose + 2 H2O → 3 L-arabinose  (periplasm)

3. ATP:L-arabinose 1-phosphotransferase
   L-arabinose + ATP ⇌ ADP + beta-L-Arabinose 1-phosphate  (cytosol)
   Genes: WP_044815441.1 or AX02_RS00885

4. a-galactosidase (melibiose), EC 3.2.1.22
   H2O + Melibiose → D-Galactose + D-glucose  (cytosol)
   Genes: AX02_RS02185

5. a-galactosidase (stachyose), EC 3.2.1.22
   H2O + Stachyose ⇌ D-Galactose + Raffinose  (cytosol)
   Genes: AX02_RS02185

6. Raffinose galactohydrolase, EC 3.2.1.22
   H2O + Raffinose → D-Galactose + Sucrose  (cytosol)
   Genes: AX02_RS02185